Pathway: Protein export - Actinomarinicola tropica
KEGG pathway atq03060
Organism: Actinomarinicola tropica (Prokaryotes > Bacteria > Actinomycetota > Actinomarinicola)
The steps and any description are KEGG's general ones. This genome's genes are matched to them by orthology.
Class: Genetic Information Processing > Folding, sorting and degradation

[Genes]
- secY (GH723_01460): preprotein translocase subunit SecY [K03076]
- secE (GH723_01235): preprotein translocase subunit SecE [K03073]
- secG (GH723_10255): preprotein translocase subunit SecG [K03075]
- secD (GH723_08615): protein translocase subunit SecD [K03072]
- secF (GH723_08620): protein translocase subunit SecF [K03074]
- yajC (GH723_08610): preprotein translocase subunit YajC [K03210]
- yidC (GH723_18325): membrane protein insertase YidC [K03217]
- secA (GH723_12165): preprotein translocase subunit SecA [K03070; EC 7.4.2.8]
- GH723_06845: signal recognition particle protein [K03106; EC 3.6.5.4]
- ffs (GH723_16660): signal recognition particle sRNA small type [K01983]
- ftsY (GH723_06835): signal recognition particle-docking protein FtsY [K03110]
- GH723_00845: twin-arginine translocase TatA/TatE family subunit [K03116]
- tatA (GH723_01900): twin-arginine translocase TatA/TatE family subunit [K03116]
- tatB (GH723_09365): twin-arginine translocase subunit TatB [K03117]
- tatC (GH723_09360): twin-arginine translocase subunit TatC [K03118]
- lepB (GH723_09385): signal peptidase I [K03100; EC 3.4.21.89]
- GH723_07520: lipoprotein signal peptidase [K03101; EC 3.4.23.36]
- lspA (GH723_10765): signal peptidase II [K03101; EC 3.4.23.36]
- GH723_17810: lipoprotein signal peptidase [K03101; EC 3.4.23.36]
